Organism: Pontibacillus chungwhensis BH030062. Proteins placed by automatic annotation (unreviewed entries).

Sub-pathway: (R)-pantoate from 3-methyl-2-oxobutanoate
Step 1 of 2: 3-methyl-2-oxobutanoate hydroxymethyltransferase (EC 2.1.2.11). Genes: panB (N780_12405, A0A0A2UYU4)
  (6R)-5,10-methylene-5,6,7,8-tetrahydrofolate + 3-methyl-2-oxobutanoate + H2O = 2-dehydropantoate + (6S)-5,6,7,8-tetrahydrofolate [RHEA:11824]
Step 2 of 2: 2-dehydropantoate 2-reductase (EC 1.1.1.169). Genes: N780_10395 (A0A0A2UZB2)
  (R)-pantoate + NADP(+) = 2-dehydropantoate + NADPH + H(+) [RHEA:16233]

Sub-pathway: beta-alanine from L-aspartate
Step 1 of 1: aspartate 1-decarboxylase (EC 4.1.1.11). Genes: panD (N780_12395, A0A0A2UXU1)
  L-aspartate + H(+) = beta-alanine + CO2 [RHEA:19497]

Sub-pathway: (R)-pantothenate from (R)-pantoate and beta-alanine
Step 1 of 1: pantoate--beta-alanine ligase (AMP-forming) (EC 6.3.2.1). Genes: panC (N780_12400, A0A0A2V229)
  (R)-pantoate + beta-alanine + ATP = (R)-pantothenate + AMP + diphosphate + H(+) [RHEA:10912]

Pathway: (R)-pantothenate biosynthesis (cofactor biosynthesis) in Pontibacillus chungwhensis BH030062.
